A KEGG organism pathway
Organism: Dictyoglomus turgidum (Prokaryotes > Bacteria > Dictyoglomota > Dictyoglomus)
Projected from a reference pathway through KEGG orthologs, so not all of it need apply to this organism.
Only part of this genome's gene assignments is listed here.

## Reactions
* Selenohomocysteine => L-Selenomethionine. Selenohomocysteine + 5-Methyltetrahydropteroyltri-L-glutamate <=> L-Selenomethionine + Tetrahydropteroyltri-L-glutamate (R09365, EC 2.1.1.13). Catalysed by 5-methyltetrahydrofolate--homocysteine methyltransferase: Dtur_0073.
* L-Selenomethionine => Selenomethionyl-tRNA(Met). ATP + L-Selenomethionine + tRNA(Met) <=> AMP + Diphosphate + Selenomethionyl-tRNA(Met) (R04773, EC 6.1.1.10). Catalysed by methionyl-tRNA synthetase: Dtur_0256.
* Selenite => Hydrogen selenide. Hydrogen selenide + 3 NADP+ + 3 H2O <=> Selenite + 3 NADPH + 5 H+ (R03596, EC 1.8.1.9). Catalysed by thioredoxin reductase (NADPH): Dtur_0760.
* Methylselenic acid => Methaneselenol. 2 NADPH + 2 H+ + Methylselenic acid <=> 2 NADP+ + 2 H2O + Methaneselenol (R09372, EC 1.8.1.9). Catalysed by thioredoxin reductase (NADPH): Dtur_0760.

This pathway is Selenocompound metabolism - Dictyoglomus turgidum.
KEGG pathway dtu00450
Class: Metabolism > Metabolism of other amino acids
